Organism: Panthera tigris altaica. Proteins placed by automatic annotation (unreviewed entries).

Member: non-specific serine/threonine protein kinase (EC 2.7.11.1). Genes: ENSPTIG00000006145.1 (A0A8C9JG23)
  L-seryl-[protein] + ATP = O-phospho-L-seryl-[protein] + ADP + H(+) [RHEA:17989]
  L-threonyl-[protein] + ATP = O-phospho-L-threonyl-[protein] + ADP + H(+) [RHEA:46608]
Other members. Genes: SPSB2 (W6FIK4), ENSPTIG00000003331.1 (A0A8C9J1C3), PELI2 (A0A8C9J2K0), ENSPTIG00000005169.1 (A0A8C9J2R5), ENSPTIG00000001967.1 (A0A8C9J3G1), ENSPTIG00000005545.1 (A0A8C9J456), ENSPTIG00000006206.1 (A0A8C9J5W4), ENSPTIG00000000534.1 (A0A8C9J798), FBXO32 (A0A8C9J7M9), ENSPTIG00000006874.1 (A0A8C9J7U5), PRPF19 (A0A8C9J817), ENSPTIG00000004499.1 (A0A8C9J868), ENSPTIG00000000855.1 (A0A8C9J8G8), ENSPTIG00000007104.1 (A0A8C9J8X2), DDB1 (A0A8C9J955), ENSPTIG00000007277.1 (A0A8C9J9H3), ENSPTIG00000007076.1 (A0A8C9J9I3), ENSPTIG00000005392.1 (A0A8C9J9K4), ENSPTIG00000007217.1 (A0A8C9J9W6), ENSPTIG00000008038.1 (A0A8C9JCU8), RNF8 (A0A8C9JCZ5), ENSPTIG00000005787.1 (A0A8C9JD21), ENSPTIG00000008382.1 (A0A8C9JDA3), ENSPTIG00000007313.1 (A0A8C9JDI7), ENSPTIG00000006233.1 (A0A8C9JEF7), ENSPTIG00000005767.1 (A0A8C9JEL1), ENSPTIG00000009051.1 (A0A8C9JFH5), ENSPTIG00000006538.1 (A0A8C9JFH9), ENSPTIG00000007187.1 (A0A8C9JFP2), ENSPTIG00000009663.1 (A0A8C9JGA0), ENSPTIG00000008585.1 (A0A8C9JGD9), ENSPTIG00000010075.1 (A0A8C9JHI0), ENSPTIG00000008519.1 (A0A8C9JHM5), ENSPTIG00000009866.1 (A0A8C9JHY3), MARCHF11 (A0A8C9JIE1), ENSPTIG00000008757.1 (A0A8C9JII1), ENSPTIG00000009377.1 (A0A8C9JIV5), ENSPTIG00000009772.1 (A0A8C9JJ81), ENSPTIG00000008462.1 (A0A8C9JK87), ENSPTIG00000008636.1 (A0A8C9JKU2), ENSPTIG00000011154.1 (A0A8C9JKY6), ENSPTIG00000011559.1 (A0A8C9JM98), ENSPTIG00000006392.1 (A0A8C9JMQ7), RNF168 (A0A8C9JN70), ENSPTIG00000011003.1 (A0A8C9JNJ9), ENSPTIG00000011963.1 (A0A8C9JNS0), ENSPTIG00000011273.1 (A0A8C9JNW8), ENSPTIG00000010552.1 (A0A8C9JP51), ENSPTIG00000009391.1 (A0A8C9JPI6), ENSPTIG00000010774.1 (A0A8C9JPR0), ENSPTIG00000008807.1 (A0A8C9JPX8), ENSPTIG00000010920.1 (A0A8C9JQ73), ENSPTIG00000011743.1 (A0A8C9JQP8), ENSPTIG00000012095.1 (A0A8C9JRV8), SIAH2 (A0A8C9JSK4), ENSPTIG00000013049.1 (A0A8C9JSW5), ENSPTIG00000013053.1 (A0A8C9JSY9), ENSPTIG00000012220.1 (A0A8C9JTF2), ENSPTIG00000013734.1 (A0A8C9JV86), ZNRF3 (A0A8C9JVU9), ENSPTIG00000011513.1 (A0A8C9JW72), ENSPTIG00000014293.1 (A0A8C9JXS0), SMURF2 (A0A8C9JYF2), ENSPTIG00000012228.1 (A0A8C9JZE7), ENSPTIG00000014155.1 (A0A8C9JZJ2), ENSPTIG00000010421.1 (A0A8C9K1K9), SPSB4 (A0A8C9K1L1), ENSPTIG00000013439.1 (A0A8C9K444), ENSPTIG00000015448.1 (A0A8C9K4A3), ENSPTIG00000015431.1 (A0A8C9K4I0), ENSPTIG00000016471.1 (A0A8C9K4R8), ENSPTIG00000016499.1 (A0A8C9K513), ENSPTIG00000015783.1 (A0A8C9K5K5), ENSPTIG00000013916.1 (A0A8C9K625), ENSPTIG00000015944.1 (A0A8C9K658), ENSPTIG00000016119.1 (A0A8C9K782), ENSPTIG00000017346.1 (A0A8C9K7G7), SHARPIN (A0A8C9K9C5), ENSPTIG00000015055.1 (A0A8C9K9K2), ENSPTIG00000014929.1 (A0A8C9K9U0), ENSPTIG00000016790.1 (A0A8C9K9X1), ENSPTIG00000016851.1 (A0A8C9KA70), SOCS7 (A0A8C9KAX9), ENSPTIG00000017229.1 (A0A8C9KBH8), ASB13 (A0A8C9KBN0), ENSPTIG00000017679.1 (A0A8C9KD39), SH3RF3 (A0A8C9KDB8), ENSPTIG00000015354.1 (A0A8C9KDN8), ENSPTIG00000018261.1 (A0A8C9KEQ4), ENSPTIG00000018337.1 (A0A8C9KER7), ENSPTIG00000019781.1 (A0A8C9KFI4), ENSPTIG00000019850.1 (A0A8C9KFW0), ENSPTIG00000018570.1 (A0A8C9KFY2), ENSPTIG00000014442.1 (A0A8C9KG41), ENSPTIG00000019050.1 (A0A8C9KH97), NEURL2 (A0A8C9KHE3), ENSPTIG00000020219.1 (A0A8C9KHF4), ENSPTIG00000019402.1 (A0A8C9KIZ6), ENSPTIG00000019567.1 (A0A8C9KJN5), ENSPTIG00000019935.1 (A0A8C9KJW1), ENSPTIG00000020120.1 (A0A8C9KL13), ENSPTIG00000019910.1 (A0A8C9KL14), ENSPTIG00000019948.1 (A0A8C9KL58), ENSPTIG00000020313.1 (A0A8C9KLC6), ENSPTIG00000020170.1 (A0A8C9KLM3), ENSPTIG00000021450.1 (A0A8C9KLQ4), ENSPTIG00000021633.1 (A0A8C9KLU7), ENSPTIG00000020645.1 (A0A8C9KMD9), ENSPTIG00000020501.1 (A0A8C9KMJ1), ENSPTIG00000020574.1 (A0A8C9KMR6), ENSPTIG00000021822.1 (A0A8C9KN38), ENSPTIG00000022076.1 (A0A8C9KP25), ENSPTIG00000020807.1 (A0A8C9KPK1), ENSPTIG00000021697.1 (A0A8C9KRS2), ENSPTIG00000018866.1 (A0A8C9KRS3), HECW1 (A0A8C9KRU5), ENSPTIG00000022037.1 (A0A8C9KU82), DTX4 (A0A8C9KVG1), ENSPTIG00000021648.1 (A0A8C9KYR4), UBR3 (A0A8C9L030), ENSPTIG00000021925.1 (A0A8C9L1J2), WSB1 (A0A8C9L1M3), ENSPTIG00000004947.1 (A0A8C9M1Q0), ENSPTIG00000003000.1 (A0A8C9M2E8), ENSPTIG00000006303.1 (A0A8C9M2H0), ENSPTIG00000007376.1 (A0A8C9M364), ENSPTIG00000008334.1 (A0A8C9M3U5), ENSPTIG00000008592.1 (A0A8C9M404), ENSPTIG00000007005.1 (A0A8C9M405), ENSPTIG00000009522.1 (A0A8C9M4M3), ENSPTIG00000008602.1 (A0A8C9M537), CUL5 (A0A8C9M5H6), ENSPTIG00000009940.1 (A0A8C9M639), ENSPTIG00000014752.1 (A0A8C9M9D7), ENSPTIG00000015090.1 (A0A8C9M9L9), ENSPTIG00000020204.1 (A0A8C9MC62), ENSPTIG00000020683.1 (A0A8C9MCI5), ENSPTIG00000019221.1 (A0A8C9MCI9)

Pathway: protein ubiquitination (protein modification) in Panthera tigris altaica.
